Organism: Sorghum bicolor

Inferred computationally, by protein orthology, from the curated rice pathway; names of forms and residue numbers follow that pathway's proteins.

Steps, following the curated links (steps without a link are placed after those that make their inputs):

Step 1. OsBSU is phosphorylated
Equation: OsBSU -> Phosphorylated OsBSU
Takes place in: cytosol
Catalysed by: phosphorylated OsBSK [plasma membrane], protein serine/threonine kinase activity (EC 2.7.11.-)
Where:
  OsBSU = any of LOC8069480, LOC8084425
  Phosphorylated OsBSU = any of phospho-SORBI_3008G173900 (LOC8084425), phospho-SORBI_3009G040700 (LOC8069480)
  phospho-SORBI_3008G173900 (LOC8084425): with O-phospho-L-serine
  phospho-SORBI_3009G040700 (LOC8069480): with O-phospho-L-serine
  phosphorylated OsBSK = any of phospho-SORBI_3001G290500 (LOC8055614), phospho-SORBI_3001G516100 (LOC8057418), phospho-SORBI_3001G310700 (LOC8062853)
  phospho-SORBI_3001G290500 (LOC8055614): with O-phospho-L-serine
  phospho-SORBI_3001G516100 (LOC8057418): with O-phospho-L-serine
  phospho-SORBI_3001G310700 (LOC8062853): with O-phospho-L-serine

Step 2. phosphorylated BSU transported to nucleus
Equation: Phosphorylated OsBSU [cytosol] -> Phosphorylated OsBSU [nucleoplasm]

Step 3. Phospho GSK is dephosphorylated
Equation: phosphorylated LOC8084316 -> LOC8084316
Takes place in: nucleoplasm
Catalysed by: Phosphorylated OsBSU, phosphatase activity (EC 3.1.3)

Step 4. Phospho BZR/BES is dephosphorylated
Equation: phosphoprylated BZR/BES -> BZR/BES
Takes place in: nucleoplasm
Catalysed by: PP2A, phosphoprotein phosphatase activity (EC 3.1.3.55)
Where:
  phosphoprylated BZR/BES = any of phospho-SORBI_3002G353200 (LOC8058354), phospho-SORBI_3003G026300 (LOC8080505), phospho-SORBI_3010G163900 (LOC8073072)
  phospho-SORBI_3002G353200 (LOC8058354): with O-phospho-L-serine
  phospho-SORBI_3003G026300 (LOC8080505): with O-phospho-L-serine
  phospho-SORBI_3010G163900 (LOC8073072): with O-phospho-L-serine
  BZR/BES = any of LOC8058354, LOC8080505, LOC8073072
  PP2A = any of LOC8059832, LOC8063094, LOC110434866, LOC8060891, LOC8062062, LOC8067423, LOC8065034, LOC110437138, LOC8062264
Next: step 5

Step 5. Transcription of LIC
Outputs: LOC8065585
Takes place in: nucleoplasm

Step 6. 14-3-3 retains Phospho BZR/BES in cytosol
Equation: 14-3-3 + phosphoprylated BZR/BES -> 14-3-3/Phosphorylated BZR complex
Takes place in: cytosol
Inhibited by: 14-3-3/Phospho BKI1 complex
Where:
  14-3-3 = any of LOC8073442, LOC110436948, LOC8055380, LOC8057015, LOC8066716
  14-3-3/Phosphorylated BZR complex = complex of 14-3-3, phosphoprylated BZR/BES
  14-3-3/Phospho BKI1 complex = complex of 14-3-3, Ghost homologue of Phospho BKI1

Step 7. Transcription of BZR
Outputs: BZR/BES
Takes place in: nucleoplasm

Step 8. BZR/BES is phosphorylated
Equation: BZR/BES -> phosphoprylated BZR/BES
Takes place in: nucleoplasm
Catalysed by: LOC8084316, protein serine/threonine kinase activity (EC 2.7.11.-)
Activators (+): 14-3-3/Phosphorylated BZR complex [cytosol]

Step 9. Phosphorylated BZR/BES transportd to the cytosol
Equation: phosphoprylated BZR/BES [nucleoplasm] -> phosphoprylated BZR/BES [cytosol]

Step 10. transcription of ILI1
Outputs: LOC8079560
Takes place in: nucleoplasm
Activators (+): BZR/BES
Inhibited by: LOC8065585

Step 11. transcription of IBH1
Outputs: LOC8070267
Takes place in: nucleoplasm
Activators (+): LOC8065585
Inhibited by: BZR/BES | LOC8079560

Step 12. BZR recruits TPR
Equation: BZR/BES + TPL/TPR -> BZR/TPR
Takes place in: nucleoplasm
Where:
  TPL/TPR = any of LOC110433802, LOC8080859, LOC8054324
  BZR/TPR = complex of BZR/BES, TPL/TPR

Step 13. BZR interacts with PIF4
Equation: BZR/BES + PIF4 like -> BZR/PIF4
Takes place in: nucleoplasm
Where:
  PIF4 like = any of LOC8070136, LOC8086399
  BZR/PIF4 = complex of BZR/BES, PIF4 like

Step 14. BIM1 like interacts with BZR
Equation: BIM1 like + BZR/BES -> BZR/BIM1
Takes place in: nucleoplasm
Where:
  BIM1 like = any of LOC8063743, LOC8071745
  BZR/BIM1 = complex of BIM1 like, BZR/BES

Step 15. Transcription of DLT
Outputs: LOC8068371
Takes place in: nucleoplasm

Step 16. Transcription of WRKY
Outputs: LOC8084860
Takes place in: nucleoplasm

Members (35): LOC110433802, LOC110434866, LOC110436948, LOC110437138, LOC8054324, LOC8055380, LOC8055614, LOC8057015, LOC8057418, LOC8058354, LOC8059832, LOC8060891, LOC8062062, LOC8062264, LOC8062853, LOC8063094, LOC8063743, LOC8065034, LOC8065585, LOC8066716, LOC8067423, LOC8068371, LOC8069480, LOC8070136, LOC8070267, LOC8071745, LOC8073072, LOC8073442, LOC8079560, LOC8080505, LOC8080859, LOC8084316, LOC8084425, LOC8084860, LOC8086399

Name of the pathway: Brassinosteroid signaling
Plant Reactome R-SBI-5632095; GO: brassinosteroid mediated signaling pathway (GO:0009742)

Part of: Hormone signaling, transport, and metabolism; Regulation of seed size